Organism: Tenebrionibacter intestinalis. Proteins placed by automatic annotation (unreviewed entries).

Sub-pathway: protein N(6)-(lipoyl)lysine from octanoyl-[acyl-carrier-protein]
Step 1 of 2: lipoyl(octanoyl) transferase (EC 2.3.1.181). Genes: lipB (JJB97_04865, A0A8K0XVX1)
  octanoyl-[ACP] + L-lysyl-[protein] = N(6)-octanoyl-L-lysyl-[protein] + holo-[ACP] + H(+) [RHEA:17665]
Step 2 of 2: lipoyl synthase (EC 2.8.1.8). Genes: lipA (JJB97_04870, A0A8K0XW40)
  [[Fe-S] cluster scaffold protein carrying a second [4Fe-4S](2+) cluster] + N(6)-octanoyl-L-lysyl-[protein] + 2 oxidized [2Fe-2S]-[ferredoxin] + 2 S-adenosyl-L-methionine + 4 H(+) = [[Fe-S] cluster scaffold protein] + N(6)-[(R)-dihydrolipoyl]-L-lysyl-[protein] + 4 Fe(3+) + 2 hydrogen sulfide + 2 5'-deoxyadenosine + 2 L-methionine + 2 reduced [2Fe-2S]-[ferredoxin] [RHEA:16585]

Pathway: protein lipoylation via endogenous pathway (protein modification) in Tenebrionibacter intestinalis.
